Fatty Acid Degradation in Halomonas ilicicola DSM 19980
Subsystem of EMBL GEMs Halomonas ilicicola DSM 19980, a genome-scale metabolic model of Halomonas ilicicola DSM 19980. It holds 3 reactions and 7 genes.
The model file names no subsystems; reactions are grouped by the subsystem or pathway that their identifiers have in BiGG, VMH, KEGG or MetaCyc, so a group may be only a fragment of its pathway.

1. Acyl-CoA dehydrogenase (butanoyl-CoA) (ACOAD1), EC 1.3.99.2
   Crotonoyl-CoA + H+ + NADH → Butanoyl-CoA + NAD+  (cytosol)
   Genes: WP_072820789.1 or WP_072822037.1

2. Acyl-CoA dehydrogenase (hexanoyl-CoA) (ACOAD2), EC 1.3.1.44
   H+ + Trans-Hex-2-enoyl-CoA + NADH → Hexanoyl-CoA (n-C6:0CoA) + NAD+  (cytosol)
   Genes: WP_072820789.1 or WP_072821036.1 or WP_072822037.1

3. Fatty acid  CoA ligase  tetradecanoate (FACOAL140)
   ATP + CoA + Tetradecanoate (n-C14:0) → AMP + Diphosphate + Tetradecanoyl-CoA (n-C14:0CoA)  (cytosol)
   Genes: WP_072818793.1 or WP_072822041.1 or WP_072822698.1 or WP_072825631.1